Menaquinol Biosythesis (SMP0466520)

Organism: Providencia rustigianii DSM 4541
Category: Metabolite Pathway / Metabolic
Propagated by homology from SMP0001911

Reactions among these elements:
1. (1R,6R)-6-hydroxy-2-succinylcyclohexa-2,4-diene-1-carboxylate => 2-succinylbenzoate + Water; enzyme:  o-succinylbenzoate synthase
2. 2-succinylbenzoate + Coenzyme A + Adenosine triphosphate => 2-Succinylbenzoyl-CoA + Pyrophosphate + Adenosine monophosphate; enzyme: o-succinylbenzoate-CoA ligase
3. 1,4-dihydroxy-2-naphthoate + Hydrogen Ion + Farnesylfarnesylgeranyl-PP => Carbon dioxide + Pyrophosphate + 2-Demethylmenaquinol 8; enzyme: 1,4-dihydroxy-2-naphthoate octaprenyltransferase
4. 2-Demethylmenaquinol 8 + Hydrogen Ion + Hydrogen => 2-Demethylmenaquinone 8 + Hydrogen Ion; enzyme: hydrogenase
5. Hydrogen + 2 Hydrogen Ion + 2-Demethylmenaquinone 8 => 2-Demethylmenaquinone 8 + 2 Hydrogen Ion; enzyme: hydrogenase
6. Octaprenyl diphosphate + 1,4-dihydroxy-2-naphthoate + Hydrogen Ion => Carbon dioxide + Pyrophosphate + 2-Demethylmenaquinol 8; enzyme: 1,4-dihydroxy-2-naphthoate octaprenyltransferase
7. Chorismate => isochorismate; enzyme: Isochorismate synthase

Proteins:
Isochorismate synthase; 2-succinyl-6-hydroxy-2,4-cyclohexadiene-1-carboxylate synthase; o-succinylbenzoate synthase; 1,4-dihydroxy-2-naphthoate octaprenyltransferase; Ubiquinone/menaquinone biosynthesis C-methyltransferase UbiE

Genes in the diagram:
PROVRUST_07514, ilvB, menH, menC, menE, PROVRUST_05810, menI, menA, ubiE, hybO, hybC, PROVRUST_08170

Compounds and other labels in the diagram:
(1R,6R)-6-hydroxy-2-succinylcyclohexa-2,4-diene-1-carboxylate; 1,4-dihydroxy-2-naphthoate; 1,4-dihydroxy-2-naphthoyl-CoA; 2-Demethylmenaquinol 8; 2-Demethylmenaquinone 8; 2-succinyl-5-enolpyruvyl-6-hydroxy-3-cyclohexene-1-carboxylate; 2-succinylbenzoate; 2-Succinylbenzoyl-CoA; Adenosine monophosphate; Adenosine triphosphate; Carbon dioxide; Chorismate; Coenzyme A; Farnesylfarnesylgeranyl-PP; Hydrogen; Hydrogen Ion; isochorismate; Menaquinol 8; Octaprenyl diphosphate; Oxoglutaric acid; Protein; Pyrophosphate; Pyruvic acid; S-Adenosylhomocysteine; S-Adenosylmethionine; Water

Summary:
Menaquinol biosynthesis starts with chorismate being metabolized into isochorismate through a isochorismate synthase. Isochorismate then interacts with 2-oxoglutare and a hydrogen ion through a 2-succinyl-5-enolpyruvyl-6-hydroxy-3-cyclohexene-1-carboxylate synthase resulting in the release of a carbon dioxide and a 2-succinyl-5-enolpyruvyl-6-hydroxy-3-cyclohexene-1-carboxylate. The latter compound then interacts with (1R,6R)-2-succinyl-6-hydroxy-2,4-cyclohexadiene-1-carboxylate synthase resulting in the release of a pyruvate and a (1R,6R)-6-hydroxy-2-succinylcyclohexa-2,4-diene-1-carboxylate. This compound is the dehydrated through a o-succinylbenzoate synthase resulting in the release of a water molecule and a 2-succinylbenzoate. This compound then interacts with a coenzyme A and an ATP through a o-succinylbenzoate CoA ligase resulting in the release of a diphosphate, a AMP and a succinylbenzoyl-CoA. The latter compound interacts with a hydrogen ion through a 1,4-dihydroxy-2-naphthoyl-CoA synthase resulting in the release of a water molecule or a 1,4-dihydroxy-2-naphthoyl-CoA. This compound then interacts with water through a 1,4-dihydroxy-2-naphthoyl-CoA thioesterase resulting in the release of a coenzyme A, a hydrogen ion and a 1,4-dihydroxy-2-naphthoate. The 1,4-dihydroxy-2-naphthoate can interact with either farnesylfarnesylgeranyl-PP or octaprenyl diphosphate and a hydrogen ion through a 1,4-dihydroxy-2-naphthoate octaprenyltransferase resulting in a release of a carbon dioxide, a pyrophosphate and a demethylmenaquinol-8. This compound then interacts with SAM through a bifunctional 2-octaprenyl-6-methoxy-1,4-benzoquinone methylase and S-adenosylmethionine:2-DMK methyltransferase resulting in a hydrogen ion, a s-adenosyl-L-homocysteine and a menaquinol.